Biotin metabolism in Trypanosoma brucei brucei (strain 927/4 GUTat10.1)
Subsystem of Path2Models BMID000000141814, a genome-scale metabolic model of Trypanosoma brucei brucei (strain 927/4 GUTat10.1). It holds 7 reactions and 5 genes.
The model assigns no subsystems; reactions are grouped by the KEGG pathway of their KEGG reaction, so a group may be only a fragment of its pathway. Arrows are two-way because the pipeline did not curate directions.

1. Biotinyl-5'-AMP:apo-[carboxylase] ligase (AMP-forming) (MNXR48741_i), EC 6.3.4.10, 6.3.4.11, 6.3.4.15, 6.3.4.9
   H(+) + AMP + Holo-[carboxylase] <=> biotinyl-5'-AMP + Apo-[carboxylase]  (intracellular)
   Genes: Tb11_01_1820

2. biotin:CoA ligase (AMP-forming) (MNXR934_i), EC 6.2.1.11, 6.3.4.10, 6.3.4.11, 6.3.4.15, 6.3.4.9
   H(+) + ATP + biotin <=> diphosphate(3-) + biotinyl-5'-AMP  (intracellular)
   Genes: Tb11_01_1820

3. R04869 (MNXR59728_i), EC 3.4.-.-
   2 H2O + Holo-[carboxylase] <=> Biocytin + 2 a peptide  (intracellular)
   Genes: Tb927_3_4750 or Tb927_3_4790

4. 3-hydroxyglutaryl-[acp]-methyl-ester:NADP+ oxidoreductase (MNXR61368_i), EC 1.1.1.100
   H(+) + NADPH + 3-Ketoglutaryl-[acp] methyl ester <=> NADP(+) + 3-Hydroxyglutaryl-[acp] methyl ester  (intracellular)
   Genes: Tb927_2_5210

5. 3-hydroxypimeloyl-[acp]-methyl-ester:NADP+ oxidoreductase (MNXR61372_i), EC 1.1.1.100
   H(+) + NADPH + 3-Ketopimeloyl-[acp] methyl ester <=> NADP(+) + 3-Hydroxypimeloyl-[acp] methyl ester  (intracellular)
   Genes: Tb927_2_5210

6. glutaryl-[acp]-methyl-ester:malonyl-[acyl-carrier protein] C-acyltransferase (decarboxylating) (MNXR61371_i), EC 2.3.1.179, 2.3.1.41
   CO(2) + holo-[acyl-carrier protein] + 3-Ketopimeloyl-[acp] methyl ester <=> carboxyacetyl-[acyl-carrier protein] + Glutaryl-[acp] methyl ester  (intracellular)
   Genes: Tb927_2_3910

7. malonyl-[acyl-carrier protein]-methyl-ester:malonyl-[acyl-carrier protein] C-acyltransferase (MNXR61367_i), EC 2.3.1.179, 2.3.1.41
   CO(2) + holo-[acyl-carrier protein] + 3-Ketoglutaryl-[acp] methyl ester <=> carboxyacetyl-[acyl-carrier protein] + Malonyl-[acp] methyl ester  (intracellular)
   Genes: Tb927_2_3910

Genes: Tb11_01_1820, Tb927_3_4750, Tb927_3_4790, Tb927_2_5210, Tb927_2_3910